phospholipid remodeling (phosphatidylcholine, yeast)

Organism: Brassica oleracea var. capitata
Source: Boleracea_capitataCyc enzyme list, placed on PMN pathways by enzyme name (computationally predicted pathway/genome database)

Identifier: PWY-7416
Pathway class: Phosphatidylcholine Biosynthesis
Linked pathways: 1,2-dipalmitoyl-phosphatidylcholine -> phosphatidylcholine biosynthesis V
Evidence in the reference record: experimental
References: PMID 22345606, 14321173, 31173, 14413818, 17726007, 16339082, 22090344, 19608739, 7871882, 16135509, 16267052, 20332534, 9930410, 15588229

Summary (from the reference record of this pathway):
The homeostasis of glycerophospholipids constitutes an indispensable element for buildup, maintenance and component dynamics of cell membranes in all organisms. The many different phospholipid molecular species found in yeast basically vary in their composition of fatty acids esterified to the sn-1 and sn-2 position of a phosphorylated glycerol and a head group which can either be a choline, ethanolamine, L-serine, myo-inositol or the one phospholipid without a head group, i.e. phosphatidate (for example 1-18:1-2-18:1-phosphatidylethanolamine) [PMID 14321173, 22345606]. After the de novo synthesis of phospholipids in the Kennedy pathway (see diacylglycerol and triacylglycerol biosynthesis, phosphatidylcholine biosynthesis I) glycerophospholipids can be degraded (see triacylglycerol degradation, phospholipids degradation) and remodeled (this pathway; see also phospholipid remodeling (phosphatidylethanolamine) and phospholipid remodeling (phosphatidate)). The latter has been proposed by William E.M. Lands [PMID 14413818] who describes in the eponymous 'Lands cycle' a de-acylation-re-acylation process of phospholipids typically characterized by saturated acyl chains at the sn-1 and unsaturated acyl chains at the sn-2 position [PMID 7871882].

This remodeling process starts with the de-acylation at the sn-2 position of phospholipids catalyzed by phospholipases (e.g. phospholipase A2) generating the corresponding lyso-phospholipids. The resulting lyso-phospholipids represent the substrates for acyl-CoA dependent lyso-phospholipid acyltransferases or phospholipid transacylases which can re-acylate the sn-2 position. Generally, the Lands cycle constitutes an exchange of fatty acids at the sn-2 position which is an substantial factor in the maintenance of the homeostasis of phospholipids [PMID 17010666]. This de- and re-acylation process translates into many physiological functions, for example increasing membrane fluidity through a higher percentage of unsaturated acyl chains, re-esterification of exogenous lyso-phospholipids [PMID 17726007], buffering excess toxic fatty acids [PMID 22090344, 19608739] and maintenance of the intrinsic membrane curvature necessary to preserve membrane integrity [PMID 16339082, 31173].

In the phosphatidylcholine remodeling pathway the de-acylation of 1,2-dipalmitoyl-phosphatidylcholine is catalyzed by the phospholipase A2 activity of the triacylglycerol lipase TGL4p [PMID 16135509, 16267052, 20332534] whereas the re-acylation of 1-16:0-2-lysophosphatidylcholine is carried out by the acyl-CoA dependent lyso-phosphatidylcholine acyltransferase (TAZ1p) [PMID 9930410, 15588229]. Phosphatidylcholine (PC) is a very dominant phospholipid species in membranes of most eukaryotic organisms [PMID 17010666] and as such its homeostasis must be under a very tight control to ensure the proper functioning of cell membranes [PMID 16339082].

Steps:
1. 1,2-dipalmitoyl-phosphatidylcholine + H2O => 1-16:0-2-lysophosphatidylcholine + palmitate + H+ (EC 3.1.1.4; RXN-15065)
   no enzyme is linked to this step in the database
   follows step 2
2. 1-16:0-2-lysophosphatidylcholine + palmitoyl-CoA <=> 1,2-dipalmitoyl-phosphatidylcholine + coenzyme A (EC 2.3.1.23; RXN-15066)
   no enzyme is linked to this step in the database
   follows step 3
3. a phosphatidylcholine + a 1,2-diacyl-sn-glycerol => a triacyl-sn-glycerol + a 2-lysophosphatidylcholine (EC 2.3.1.158; RXN-1641)
   enzyme: Phospholipid:diacylglycerol acyltransferase, encoded by Bol018368, Bol024121, Bol024120, Bol043418, Bol040863

Genes (5): Bol018368, Bol024121, Bol024120, Bol043418, Bol040863
